Cysteine Metabolism in Bordetella bronchialis AU3182
Subsystem of EMBL GEMs Bordetella bronchialis AU3182, a genome-scale metabolic model of Bordetella bronchialis AU3182. It holds 12 reactions and 14 genes.
The model file names no subsystems; reactions are grouped by the subsystem or pathway that their identifiers have in BiGG, VMH, KEGG or MetaCyc, so a group may be only a fragment of its pathway.

1. Alanyl aminopeptidase (cys-gly), EC 3.4.13.18
   Cys-Gly + H2O -> L-Cysteine + Glycine  (cytosol)
   Genes: WP_066351864.1 or WP_066352338.1 or WP_066358408.1

2. Cysteine Desulfhydrase, EC 4.4.1.8
   L-Cysteine + H2O -> Hydrogen sulfide + Ammonium + Pyruvate  (cytosol)
   Genes: WP_066346163.1 or WP_066359035.1

3. Cysteine synthase, EC 2.5.1.65
   O-Acetyl-L-serine + Hydrogen sulfide -> Acetate + L-Cysteine + H+  (cytosol)
   Genes: WP_066353092.1

4. Cysteine desulfurase
   L-Cysteine -> L-Alanine + Sulfur  (cytosol)
   Genes: WP_066351864.1

5. Sulfate adenyltransferase, EC 2.7.7.4
   ATP + GTP + H2O + Sulfate -> Adenosine 5'-phosphosulfate + GDP + Phosphate + Diphosphate  (cytosol)
   Genes: WP_066357411.1

6. Adenylyl-sulfate kinase, EC 2.7.1.25
   Adenosine 5'-phosphosulfate + ATP -> ADP + H+ + 3'-Phosphoadenylyl sulfate  (cytosol)
   Genes: WP_066346496.1 or WP_066356930.1

7. Phosphoadenylyl-sulfate reductase (thioredoxin), EC 1.8.4.8
   3'-Phosphoadenylyl sulfate + Reduced thioredoxin -> 2 H+ + Adenosine 3',5'-bisphosphate + Sulfite + Oxidized thioredoxin  (cytosol)
   Genes: WP_066347101.1

8. 3',5'-bisphosphate nucleotidase, EC 3.1.3.7
   H2O + Adenosine 3',5'-bisphosphate -> AMP + Phosphate  (cytosol)

9. Phosphoadenylyl-sulfate reductase (glutaredoxin), EC 1.8.4.8
   Glutaredoxin (reduced) + 3'-Phosphoadenylyl sulfate -> Glutaredoxin (oxidized) + 2 H+ + Adenosine 3',5'-bisphosphate + Sulfite  (cytosol)
   Genes: WP_066356410.1 or WP_066356534.1

10. Serine O-acetyltransferase, EC 2.3.1.30
   Acetyl-CoA + L-Serine <-> O-Acetyl-L-serine + CoA  (cytosol)
   Genes: WP_066346512.1

11. O-acetyl-L-serine sulfhydrylase, EC 2.5.1.47
   O-Acetyl-L-serine + Thiosulfate -> Acetate + S-Sulfo-L-cysteine  (cytosol)
   Genes: WP_066349033.1 or WP_066353092.1

12. S-sulfo-L-cysteine sulfite lyase
   2 Reduced glutathione + S-Sulfo-L-cysteine -> L-Cysteine + Oxidized glutathione + H+ + Sulfite  (cytosol)